Solute transport > channel-mediated transport > ligand-gated cation channel *(GLR1/2/3)
Solanum tuberosum, MapMan bin assignment (Mercator4 v7, UniTato)

Identifier: 24.3.12
Parent bin: Solute transport > channel-mediated transport

Genes assigned to this bin (31):
Soltu.DM.06G021980, Soltu.DM.06G022080, Soltu.DM.06G021920, Soltu.DM.02G016560, Soltu.DM.08G002040, Soltu.DM.02G022450, Soltu.DM.06G022060, Soltu.DM.01G018920, Soltu.DM.06G021900, Soltu.DM.01G051900, Soltu.DM.02G022460, Soltu.DM.06G022050, Soltu.DM.06G022070, Soltu.DM.06G021930, Soltu.DM.07G017810, Soltu.DM.06G022040, Soltu.DM.04G033630, Soltu.DM.05G018710, Soltu.DM.01G018930, Soltu.DM.07G017820, Soltu.DM.S002490, Soltu.DM.03G037650, Soltu.DM.06G022000, Soltu.DM.01G018940, Soltu.DM.02G016590,
Soltu.DM.04G033610, Soltu.DM.04G037830, Soltu.DM.06G021910, Soltu.DM.03G037640, Soltu.DM.06G021990, Sotub01g013280
